Hydrolases: acting on carbon-sulfur bonds (EC 3.13) in the metabolic network rhea_THET8 of Thermus thermophilus (strain ATCC 27634 / DSM 579 / HB8)

- (R)-S-adenosyl-L-methionine hydrolase (adenosine-forming): adenosine + H(+) + L-methionine <=> (R)-S-adenosyl-L-methionine + H2O [generic compartment 1]. Genes: TTH_RS01780. EC 3.13.2.3
